3-(4-hydroxyphenyl)pyruvate biosynthesis

Organism: Brachypodium distachyon
Source: BrachypodiumCyc table of 20230103 (computationally predicted pathway/genome database)

Reaction steps:
1. L-tyrosine + 2-oxoglutarate <=> 3-(4-hydroxyphenyl)pyruvate + L-glutamate (EC 2.6.1.1, 2.6.1.57, 2.6.1.5, 2.6.1.27; TYROSINE-AMINOTRANSFERASE-RXN)
   enzyme: tyrosine aminotransferase, encoded by Bradi2g04860, Bradi4g16430, Bradi4g16440

Genes (3): Bradi2g04860, Bradi4g16430, Bradi4g16440

Identifier: PWY-5886
Synonyms: 4-hydroxyphenylpyruvic acid biosynthesis
Pathway class: Aromatic Compound Biosynthesis
Part of: superpathway of plastoquinol biosynthesis
Evidence in the reference record: computational

Summary (from the reference record of this pathway):
The conversion of L-tyrosine to 3-(4-hydroxyphenyl)pyruvate by an aminotransferase is a common reaction, found in most organisms. In some organisms it is part of degradative pathways (as in L-tyrosine degradation I) while in others it is part of biosynthetic pathways (as in plastoquinol-9 biosynthesis I). 3-(4-hydroxyphenyl)pyruvate is an central precursor, which is used for the synthesis of primary metabolites such as plastoquinone-9 and vitamin E, both important quinones found in all oxygenic photosynthetic organisms, as well as secondary metabolites, such as rosmarinate.
